Amino acid metabolism > degradation > proline > delta-1-pyrroline-5-carboxylate dehydrogenase
Lolium perenne, MapMan bin assignment (PLAZA 5.0)

Identifier: 4.2.3.2
Parent bin: Amino acid metabolism > degradation > proline

Genes assigned to this bin (1):
- V3.Lp_chr1_0G15636
